# RNA processing > pre-mRNA splicing > U2-type-intron-specific major spliceosome > U5 small nuclear ribonucleoprotein particle (snRNP) > protein factor (U5-15kDa/YLS8)

Organism: Lactuca sativa
Source: MapMan bin assignment (PLAZA 5.0)

Genes assigned to this bin (1):
- Lsat_1_v5_gn_4_94421

Identifier: 16.2.1.4.1
Parent bin: RNA processing > pre-mRNA splicing > U2-type-intron-specific major spliceosome > U5 small nuclear ribonucleoprotein particle (snRNP)
